Gut microbiome atlas model msp_1661: Starch and sucrose metabolism
Organism: unclassified Acholeplasmatales (metagenomic species pangenome msp_1661)
3 reactions.
The model file names no subsystems; reactions are grouped by the subsystem or pathway that their identifiers have in BiGG, VMH, KEGG or MetaCyc, so a group may be only a fragment of its pathway.

reaction | equation | compartment | EC | gene rule | PMID
beta-D-Glucose 1-phosphate 1,6-phosphomutase | beta-D-Glucose 1-phosphate <=> beta-D-Glucose 6-phosphate | cytosol | 5.4.2.6 | - | -
1,4-alpha-D-Glucan:orthophosphate alpha-D-glucosyltransferase | Phosphate + H+ + Starch <=> Glucose-1-phosphate + Amylose | cytosol | 2.4.1.1 | - | -
ATP:alpha-D-glucose-1-phosphate adenyltransferase | ATP + Glucose-1-phosphate <=> PPi + ADPglucose | cytosol | 2.7.7.27 | - | -